Phosphatidylglycerol biosynthesis in Streptococcus ovuberis

Class: Phospholipid metabolism. Proteins placed by automatic annotation (unreviewed entries).

Sub-pathway: phosphatidylglycerol from CDP-diacylglycerol
Step 1 of 2: CDP-diacylglycerol--glycerol-3-phosphate 1-phosphatidyltransferase (EC 2.7.8.5). Genes: pgsA (HF992_07070, A0A7X6S1Q1)
  a CDP-1,2-diacyl-sn-glycerol + sn-glycerol 3-phosphate = a 1,2-diacyl-sn-glycero-3-phospho-(1'-sn-glycero-3'-phosphate) + CMP + H(+) [RHEA:12593]
